A KEGG organism pathway
Organism: Sylvia atricapilla (blackcap) (Eukaryotes > Animals > Birds > Passeriformes)
Derived from the reference map by orthology, which does not show that the pathway is active here.
Only part of this genome's gene assignments is listed here.

## Genes
- POLE (136368742): DNA polymerase epsilon subunit 1 [K02324; EC 2.7.7.7]
- POLE2 (136362698): DNA polymerase epsilon subunit 2 [K02325; EC 2.7.7.7]
- POLE3 (136369622): DNA polymerase epsilon subunit 3 [K02326; EC 2.7.7.7]
- POLD2 (136372456): DNA polymerase delta subunit 2 [K02328]
- POLB (136372644): DNA polymerase beta [K02330; EC 2.7.7.7, 4.2.99.-]
- POLG (136366984): DNA polymerase gamma 1 [K02332; EC 2.7.7.7]
- POLG2 (136369483): DNA polymerase gamma 2 [K02333]
- POLD3 (136375308): DNA polymerase delta subunit 3 [K03504]
- POLD4 (136362099): DNA polymerase delta subunit 4 [K03505]
- 136371772: DNA polymerase epsilon subunit 4 [K03506; EC 2.7.7.7]
- POLL (136364085): DNA polymerase lambda [K03512; EC 2.7.7.7, 4.2.99.-]
- MUTYH (136364858): A/G-specific adenine glycosylase [K03575; EC 3.2.2.31]
- UNG (136368997): uracil-DNA glycosylase [K03648; EC 3.2.2.27]
- MPG (136368141): DNA-3-methyladenine glycosylase [K03652; EC 3.2.2.21]
- OGG1 (136365897): N-glycosylase/DNA lyase [K03660; EC 3.2.2.-, 4.2.99.18]
- FEN1 (136362137): flap endonuclease-1 [K04799; EC 3.1.-.-]
- PCNA (136372631): proliferating cell nuclear antigen [K04802]
- PARG (136364326): poly(ADP-ribose) glycohydrolase [K07759; EC 3.2.1.143]
- NEIL1 (136367216): endonuclease VIII-like 1 [K10567; EC 3.2.2.-, 4.2.99.18]
- NEIL2 (136358343): endonuclease VIII-like 2 [K10568; EC 3.2.2.-, 4.2.99.18]
- NEIL3 (136360369): endonuclease VIII-like 3 [K10569; EC 3.2.2.-, 4.2.99.18]
- RFC1 (136360121): replication factor C subunit 1 [K10754]
- RFC4 (136365398): replication factor C subunit 2/4 [K10755]
- RFC2 (136369993): replication factor C subunit 2/4 [K10755]
- NTHL1 (136368002): endonuclease III [K10773; EC 3.2.2.-, 4.2.99.18]
- LIG3 (136370065): DNA ligase 3 [K10776; EC 6.5.1.1]
- PARP3 (136366009): protein mono-ADP-ribosyltransferase 3/4 [K10798; EC 2.4.2.-]
- MBD4 (136366211): methyl-CpG-binding domain protein 4 [K10801; EC 3.2.2.-]
- HMGB1 (136357667): high mobility group protein B1 [K10802]
- XNDC1N (136375213): DNA-repair protein XRCC1 [K10803]
- TDP1 (136362946): tyrosyl-DNA phosphodiesterase 1 [K10862; EC 3.1.4.-]
- APTX (136373505): aprataxin [K10863; EC 3.6.1.70, 3.6.1.71, 3.6.1.72]
- ADPRS (136371331): poly(ADP-ribose) glycohydrolase ARH3 [K11687; EC 3.2.1.143]
- TDG (136361793): thymine-DNA glycosylase [K20813; EC 3.2.2.29]
- PARP1 (136359566): poly [ADP-ribose] polymerase 1 [K24070; EC 2.4.2.30]

The pathway described above: Base excision repair - Sylvia atricapilla (blackcap)
KEGG pathway sati03410
Class: Genetic Information Processing > Replication and repair

Base excision repair (BER) is the predominant DNA damage repair pathway for the processing of small base lesions, derived from oxidation and alkylation damages. BER is normally defined as DNA repair initiated by lesion-specific DNA glycosylases and completed by either of the two sub-pathways: short-patch BER where only one nucleotide is replaced and long-patch BER where 2-13 nucleotides are replaced. Each sub-pathway of BER relies on the formation of protein complexes that assemble at the site of the DNA lesion and facilitate repair in a coordinated fashion. This process of complex formation appears to provide an increase in specificity and efficiency to the BER pathway, thereby facilitating the maintenance of genome integrity by preventing the accumulation of highly toxic repair intermediates.
